Organism: Rhodophyticola porphyridii. Proteins placed by automatic annotation (unreviewed entries).

Sub-pathway: UMP from uracil
Step 1 of 1: uracil phosphoribosyltransferase (EC 2.4.2.9). Genes: upp (D9R08_12935, A0A3L9XYP9)
  UMP + diphosphate = 5-phospho-alpha-D-ribose 1-diphosphate + uracil [RHEA:13017]

Pathway: UMP biosynthesis via salvage pathway (pyrimidine metabolism) in Rhodophyticola porphyridii.
